Metabolic network bigg_iCHOv1 of Cricetulus griseus (Chinese hamster) (Cricetulus barabensis griseus): one group of reactions.

- Hydrolysis of glycylycine for uptake (GLYGLYCNc): glycylglycine + H2O => 2 glycine [cytoplasm]
- Hydrolysis of Prolylglycine in the small intestine for cellular uptake (GLYPROPRO1c): glycyl-L-proline + H2O => L-proline + glycine [cytoplasm]
- Leukotriene D4 dipeptidase (LTD4DP): leukotriene E4 + glycine <=> leukotriene D4 + H2O [cytoplasm]
- Gamma-glutamyl hydrolase (r1383): THF-hexaglutamate => (6S)-5,6,7,8-tetrahydrofolate + 6 L-glutamate [cytoplasm]
- Nalpha-(beta-alanyl)-L-histidine hydrolase IR (NBAHH_ir): carnosine + H2O => L-histidine + beta-alanine [cytoplasm]. Genes: Cndp1 or Cndp2
- Hydrolysis of glycylphenylalanine (GLYPHEHYc): glycyl-DL-phenylalanine + H2O => glycine + L-phenylalanine [cytoplasm]
- Hydrolysis of leucylglycine (LEUGLYHYc): L-leucine + glycine <=> Leu-Gly + H2O [cytoplasm]
- Hydrolysis of Leucylleucine in the small intestine for cellular uptake (LEULEULAPc): 2 L-leucine <=> Leucyl-leucine + H2O [cytoplasm]
- Arylesterase (RE1933C): L-homocysteine <=> L-homocysteine thiolactone + H2O [cytoplasm]
- Hydrolysis of Glycylleucine in the small intestine for cellular uptake (GLYLEUHYDROc): glycyl-L-leucine + H2O => L-leucine + glycine [cytoplasm]
- Alpha-Aminobutyryl histidine hydrolase Urea cycle and metabolism of amino groups (r0466): L-homocarnosine + H2O => L-histidine + 4-aminobutanoate [cytoplasm]. Genes: Cndp1
- Alanyl aminopeptidase (cys-gly) (e) (AMPTASECGe): L-cysteinylglycine + H2O => glycine + L-cysteine [extracellular region]. Genes: Anpep
- Alanyl aminopeptidase (cys-gly) (AMPTASECG): L-cysteinylglycine + H2O => glycine + L-cysteine [cytoplasm]. Genes: Anpep

Group: Hydrolases: acting on peptide bonds (peptidases) (EC 3.4)
